Organism: Stieleria maiorica. Proteins placed by automatic annotation (unreviewed entries).

Sub-pathway: sulfite from sulfate
Step 1 of 3: sulfate adenylyltransferase (EC 2.7.7.4); adenylyl-sulfate kinase (EC 2.7.1.25). Genes: cysNC (Mal15_26250, A0A5B9MBK7)
  sulfate + ATP + H(+) = adenosine 5'-phosphosulfate + diphosphate [RHEA:18133]
  adenosine 5'-phosphosulfate + ATP = 3'-phosphoadenylyl sulfate + ADP + H(+) [RHEA:24152]
Step 2 of 3: adenylyl-sulfate kinase (EC 2.7.1.25). Genes: cysC (Mal15_60950, A0A5B9ML04)
  adenosine 5'-phosphosulfate + ATP = 3'-phosphoadenylyl sulfate + ADP + H(+) [RHEA:24152]

Pathway: hydrogen sulfide biosynthesis (sulfur metabolism) in Stieleria maiorica.
